Chorismate biosynthesis in Hanseniaspora osmophila

Class: Metabolic intermediate biosynthesis. Proteins placed by automatic annotation (unreviewed entries).

Sub-pathway: chorismate from D-erythrose 4-phosphate and phosphoenolpyruvate
Step 6 of 7: 3-phosphoshikimate 1-carboxyvinyltransferase (EC 2.5.1.19); 3-dehydroquinate synthase (EC 4.2.3.4); 3-dehydroquinate dehydratase (EC 4.2.1.10); shikimate dehydrogenase (NADP(+)) (EC 1.1.1.25); shikimate kinase (EC 2.7.1.71). Genes: AWRI3579_g367 (A0A1E5RW46)
  3-phosphoshikimate + phosphoenolpyruvate = 5-O-(1-carboxyvinyl)-3-phosphoshikimate + phosphate [RHEA:21256]
  7-phospho-2-dehydro-3-deoxy-D-arabino-heptonate = 3-dehydroquinate + phosphate [RHEA:21968]
  3-dehydroquinate = 3-dehydroshikimate + H2O [RHEA:21096]
  shikimate + NADP(+) = 3-dehydroshikimate + NADPH + H(+) [RHEA:17737]
  shikimate + ATP = 3-phosphoshikimate + ADP + H(+) [RHEA:13121]
Step 7 of 7: chorismate synthase (EC 4.2.3.5). Genes: AWRI3579_g886 (A0A1E5RN66)
  5-O-(1-carboxyvinyl)-3-phosphoshikimate = chorismate + phosphate [RHEA:21020]
